One subsystem of EMBL GEMs Methylosarcina fibrata AML C10, a genome-scale metabolic model of Methylosarcina fibrata AML C10: 3 reactions and 1 gene.
The model file names no subsystems; reactions are grouped by the subsystem or pathway that their identifiers have in BiGG, VMH, KEGG or MetaCyc, so a group may be only a fragment of its pathway.

1. Fatty acid  CoA ligase  hexadecanoate, EC 6.2.1.3
   ATP + Coenzyme A + Hexadecanoate (n-C16:0) → AMP + Palmitoyl-CoA (n-C16:0CoA) + Diphosphate  (cytosol)
   Genes: WP_020561394.1

2. Fatty acid  CoA ligase  hexadecenoate
   ATP + Coenzyme A + Hexadecenoate (n-C16:1) → AMP + Hexadecenoyl-CoA (n-C16:1CoA) + Diphosphate  (cytosol)
   Genes: WP_020561394.1

3. Fatty acid  CoA ligase  octadecenoate
   ATP + Coenzyme A + Octadecenoate (n-C18:1) → AMP + Octadecenoyl-CoA (n-C18:1CoA) + Diphosphate  (cytosol)
   Genes: WP_020561394.1

Subsystem: Fatty acid activation